Organism: Plenodomus tracheiphilus IPT5. Proteins placed by automatic annotation (unreviewed entries).

Member: glycine hydroxymethyltransferase (EC 2.1.2.1). Genes: T440DRAFT_517736 (A0A6A7B7Q8), T440DRAFT_389465 (A0A6A7BF48)
  (6R)-5,10-methylene-5,6,7,8-tetrahydrofolate + glycine + H2O = (6S)-5,6,7,8-tetrahydrofolate + L-serine [RHEA:15481]
Other members. Genes: T440DRAFT_500492 (A0A6A7B1S0), T440DRAFT_518202 (A0A6A7B7Y8), T440DRAFT_421700 (A0A6A7BB69)

Pathway: tetrahydrofolate interconversion (one-carbon metabolism) in Plenodomus tracheiphilus IPT5.
